One subsystem of KBase model GCF_000312705.1, a genome-scale metabolic model of Anabaena sp. 90: 7 reactions and 4 genes.
The model file names no subsystems; reactions are grouped by the subsystem or pathway that their identifiers have in BiGG, VMH, KEGG or MetaCyc, so a group may be only a fragment of its pathway.

1. Undecaprenyl-diphosphate phosphohydrolase, EC 3.6.1.27
   H2O + Bactoprenyl diphosphate => Phosphate + 2 H+ + Undecaprenylphosphate  (cytosol)
   Genes: ANA_RS09760

2. UDPMurAc(oyl-L-Ala-D-gamma-Glu-L-Lys-D-Ala-D-Ala):undecaprenyl-phosphate phospho-N-acetylmuramoyl-pentapeptide-transferase, EC 2.7.8.13
   Undecaprenylphosphate + UDPMurAc(oyl-L-Ala-D-gamma-Glu-L-Lys-D-Ala-D-Ala) <=> UMP + MurAc(oyl-L-Ala-D-gamma-Glu-L-Lys-D-Ala-D-Ala)-diphospho- undecaprenol  (cytosol)
   Genes: ANA_RS16155

3. UDP-N-acetylmuramoyl-L-alanyl-gamma-D-glutamyl-meso-2,6-diaminopimeloyl-D-alanyl-D-alanine:undecaprenyl-phosphate phospho-N-acetylmuramoyl-pentapeptide-transferase, EC 2.7.8.13
   Undecaprenylphosphate + UDP-N-acetylmuramoyl-L-alanyl-D-glutamyl-6-carboxy-L-lysyl-D-alanyl- D-alanine <=> UMP + Undecaprenyl-diphospho-N-acetylmuramoyl-L-alanyl-D-glutamyl-meso-2-6-diaminopimeloyl-D-alanyl-D-alanine  (cytosol)
   Genes: ANA_RS16155

4. UDP-N-acetyl-D-glucosamine:undecaprenyl-diphospho-N-acetylmuramoyl-L-alanyl-gamma-D-glutamyl-meso-2,6-diaminopimeloyl-D-alanyl-D-alanine 4-beta-N-acetylglucosaminlytransferase, EC 2.4.1.227
   UDP-N-acetylglucosamine + Undecaprenyl-diphospho-N-acetylmuramoyl-L-alanyl-D-glutamyl-meso-2-6-diaminopimeloyl-D-alanyl-D-alanine <=> UDP + Undecaprenyl-diphospho-N-acetylmuramoyl--N-acetylglucosamine-L-ala-D-glu-meso-2-6-diaminopimeloyl-D-ala-D-ala  (cytosol)
   Genes: ANA_RS13965

5. Undecaprenyl-diphospho-N-acetylmuramoyl-(N-acetylglucosamine)-, EC 6.3.1.2
   ATP + NH3 + Undecaprenyl-diphospho-N-acetylmuramoyl--N-acetylglucosamine-L-ala-D-glu-meso-2-6-diaminopimeloyl-D-ala-D-ala => ADP + Phosphate + H+ + Undecaprenyl-diphospho-N-acetylmuramoyl-(N-acetylglucosamine)-L-alanyl-D-glutaminyl-meso-2,6-diaminopimeloyl-D-alanyl-D-alanine  (cytosol)
   Genes: ANA_RS12125

6. UDP-N-acetyl-D-glucosamine:N-acetyl-alpha-D-muramyl(oyl-L-Ala-gamma-D-Glu-L-Lys-D-Ala-D-Ala)-diphosphoundecaprenol 4-beta-N-acetylglucosaminlytransferase, EC 2.4.1.227
   UDP-N-acetylglucosamine + MurAc(oyl-L-Ala-D-gamma-Glu-L-Lys-D-Ala-D-Ala)-diphospho- undecaprenol <=> UDP + Undecaprenyl-diphospho-N-acetylmuramoyl-(N-acetylglucosamine)-L-alanyl-gamma-D-glutamyl-L-lysyl-D-alanyl-D-alanine  (cytosol)
   Genes: ANA_RS13965

7. Undecaprenyl-diphospho-N-acetylmuramoyl-(N-acetylglucosamine)-L-alanyl-gamma-D-glutamyl-L-lysyl-D-alanyl-D-alanine:ammonia ligase (ADP-forming), EC 6.3.5.-
   ATP + NH3 + Undecaprenyl-diphospho-N-acetylmuramoyl-(N-acetylglucosamine)-L-alanyl-gamma-D-glutamyl-L-lysyl-D-alanyl-D-alanine => ADP + Phosphate + H+ + Undecaprenyl-diphospho-N-acetylmuramoyl-(N-acetylglucosamine)-L-alanyl-D-isoglutaminyl-L-lysyl-D-alanyl-D-alanine  (cytosol)
   Genes: ANA_RS12125

Genes: ANA_RS13965, ANA_RS16155, ANA_RS12125, ANA_RS09760

Subsystem: Peptidoglycan biosynthesis